Coenzyme A biosynthesis in Legionella oakridgensis ATCC 33761 = DSM 21215

Class: Cofactor biosynthesis. Proteins placed by automatic annotation (unreviewed entries).

Sub-pathway: CoA from (R)-pantothenate
Step 1 of 5: pantothenate kinase (EC 2.7.1.33). Genes: coaX (Loa_02129, W0BAV1)
  (R)-pantothenate + ATP = (R)-4'-phosphopantothenate + ADP + H(+) [RHEA:16373]
Step 5 of 5: dephospho-CoA kinase (EC 2.7.1.24). Genes: coaE (Loa_01859, W0BFE5)
  3'-dephospho-CoA + ATP = ADP + CoA + H(+) [RHEA:18245]
